miR-183-5p (seed AUGGCAC)
Mus musculus, TargetScanHuman 8.0

Members: mmu-miR-183-5p UAUGGCACUGGUAGAAUUCACU

Method: default predictions from seed matches in 3' UTRs; a lower score predicts stronger repression; sites lie in this species' sequence aligned to the human 3' UTR, and genes are matched by the human symbol

Cumulative weighted context++ score -0.4 or lower (66):
- Srek1ip1 (splicing regulatory glutamine/lysine-rich protein 1interacting protein 1)
- Lhfpl2 (lipoma HMGIC fusion partner-like 2)
- Tpm1 (tropomyosin 1, alpha)
- Ocln (occludin)
- Tmsb4x (thymosin, beta 4, X chromosome)
- Slc25a20 (solute carrier family 25 (mitochondrial carnitine/acylcarnitine translocase), member 20)
- Spcs2 (signal peptidase complex subunit 2 homolog (S. cerevisiae))
- Tmem150a (transmembrane protein 150A)
- Ypel5 (yippee like 5)
- Ctdsp1 (CTD small phosphatase 1)
- Mbnl1 (muscleblind like splicing regulator 1)
- Cep97 (centrosomal protein 97)
- Slc30a9 (solute carrier family 30 (zinc transporter), member 9)
- Mal2 (mal, T cell differentiation protein 2)
- Mta1 (metastasis associated 1)
- Ttc7b (tetratricopeptide repeat domain 7B)
- Htr2a (5-hydroxytryptamine (serotonin) receptor 2A)
- Pdcd6 (programmed cell death 6)
- Uchl3 (ubiquitin carboxyl-terminal esterase L3 (ubiquitin thiolesterase))
- Rnf146 (ring finger protein 146)
- Cers6 (ceramide synthase 6)
- Plekha5 (pleckstrin homology domain containing A5)
- Mapk8ip1 (mitogen-activated protein kinase 8 interacting protein 1)
- Frmd6 (FERM domain containing 6)
- Brms1l (breast cancer metastasis-suppressor 1-like)
- Ppp2cb (protein phosphatase 2 (formerly 2A), catalytic subunit, beta isoform)
- Unc13b (unc-13 homolog B)
- Hectd2 (HECT domain E3 ubiquitin protein ligase 2)
- Slain1 (SLAIN motif family, member 1)
- Ash2l (ASH2 like histone lysine methyltransferase complex subunit)
- Dusp10 (dual specificity phosphatase 10)
- Kcnk10 (potassium channel, subfamily K, member 10)
- Angel2 (angel homolog 2)
- Rcn2 (reticulocalbin 2)
- Kif2a (kinesin family member 2A)
- Scp2 (sterol carrier protein 2, liver)
- Ap3m1 (adaptor-related protein complex 3, mu 1 subunit)
- L3mbtl3 (L3MBTL3 histone methyl-lysine binding protein)
- Scyl3 (SCY1-like 3 (S. cerevisiae))
- Lrp1b (low density lipoprotein-related protein 1B)
- Btg1 (BTG anti-proliferation factor 1)
- Ppp2ca (protein phosphatase 2 (formerly 2A), catalytic subunit, alpha isoform)
- Pfn2 (profilin 2)
- Ankrd13c (ankyrin repeat domain 13c)
- Gjd2 (gap junction protein, delta 2)
- Tceanc2 (transcription elongation factor A (SII) N-terminal and central domain containing 2)
- Gng5 (G protein subunit gamma 5)
- Mxd4 (Max dimerization protein 4)
- Ppp2r5c (protein phosphatase 2, regulatory subunit B', gamma)
- Pex19 (peroxisomal biogenesis factor 19)
- Arhgap21 (Rho GTPase activating protein 21)
- Dgcr2 (DiGeorge syndrome critical region gene 2)
- Serp1 (stress-associated endoplasmic reticulum protein 1)
- Ppp2r2a (protein phosphatase 2, regulatory subunit B, alpha)
- Slc35a1 (solute carrier family 35 (CMP-sialic acid transporter), member 1)
- Nrg1 (neuregulin 1)
- Psen2 (presenilin 2)
- Rnf138 (ring finger protein 138)
- Mtmr6 (myotubularin related protein 6)
- Srsf2 (serine and arginine-rich splicing factor 2)
- Xkr7 (XK related 7)
- Spry3 (sprouty RTK signaling antagonist 3)
- Clcn3 (chloride channel, voltage-sensitive 3)
- Foxn2 (forkhead box N2)
- Pam (peptidylglycine alpha-amidating monooxygenase)
- Crk (Crk proto-oncogene, adaptor protein)

Score from -0.4 to -0.2 (148):
- Sidt2 (SID1 transmembrane family, member 2)
- DKFZP761J1410
- Rora (RAR-related orphan receptor alpha)
- Robo2 (roundabout guidance receptor 2)
- Ezr (ezrin)
- Pdcd4 (programmed cell death 4)
- Ern1 (endoplasmic reticulum to nucleus signalling 1)
- Sec24d (SEC24 homolog D, COPII coat complex component)
- Cpeb1 (cytoplasmic polyadenylation element binding protein 1)
- Csmd1 (CUB and Sushi multiple domains 1)
- Sp2 (Sp2 transcription factor)
- Ccdc43 (coiled-coil domain containing 43)
- Sacs (sacsin)
- Bmp2k (BMP2 inducible kinase)
- Zmym2 (zinc finger, MYM-type 2)
- Pdgfd (platelet-derived growth factor, D polypeptide)
- Mapk4 (mitogen-activated protein kinase 4)
- Foxo1 (forkhead box O1)
- Celf1 (CUGBP, Elav-like family member 1)
- Map4k5 (mitogen-activated protein kinase kinase kinase kinase 5)
- Hsph1 (heat shock 105kDa/110kDa protein 1)
- Spopl (speckle-type BTB/POZ protein-like)
- Smpd3 (sphingomyelin phosphodiesterase 3, neutral)
- Npas3 (neuronal PAS domain protein 3)
- Rps6ka3 (ribosomal protein S6 kinase A3)
- Rbms1 (RNA binding motif, single stranded interacting protein 1)
- Gse1 (genetic suppressor element 1, coiled-coil protein)
- Podxl (podocalyxin-like)
- KIAA0368
- Itgb1 (integrin beta 1 (fibronectin receptor beta))
- Phf3 (PHD finger protein 3)
- Spry2 (sprouty RTK signaling antagonist 2)
- Vangl1 (VANGL planar cell polarity 1)
- Phf6 (PHD finger protein 6)
- Adcy6 (adenylate cyclase 6)
- Arfgap2 (ARF GTPase activating protein 2)
- Tmem170 (transmembrane protein 170)
- Tmcc3 (transmembrane and coiled coil domains 3)
- Irs1 (insulin receptor substrate 1)
- Skil (SKI-like proto-oncogene)
- Nrbf2 (nuclear receptor binding factor 2)
- Samd4 (sterile alpha motif domain containing 4)
- Fam81a (family with sequence similarity 81, member A)
- Rab8b (RAB8B, member RAS oncogene family)
- Baz1b (bromodomain adjacent to zinc finger domain, 1B)
- Foxp1 (forkhead box P1)
- Zfpm2 (zinc finger protein, multitype 2)
- Thsd7b (thrombospondin, type I, domain containing 7B)
- Flrt3 (fibronectin leucine rich transmembrane protein 3)
- Tmed7 (transmembrane p24 trafficking protein 7)
- Bach2 (BTB and CNC homology, basic leucine zipper transcription factor 2)
- Map3k4 (mitogen-activated protein kinase kinase kinase 4)
- Ajap1 (adherens junction associated protein 1)
- Ptpn4 (protein tyrosine phosphatase, non-receptor type 4)
- Nrp2 (neuropilin 2)
- H3f3b (H3.3 histone B)
- Dagla (diacylglycerol lipase, alpha)
- Dcx (doublecortin)
- Insig1 (insulin induced gene 1)
- Ppm1e (protein phosphatase 1E (PP2C domain containing))
- Slc6a6 (solute carrier family 6 (neurotransmitter transporter, taurine), member 6)
- Zfp592 (zinc finger protein 592)
- Dip2a (disco interacting protein 2 homolog A)
- Lmo3 (LIM domain only 3)
- Egr1 (early growth response 1)
- Zeb1 (zinc finger E-box binding homeobox 1)
- Cep170b (centrosomal protein 170B)
- Arhgef37 (Rho guanine nucleotide exchange factor 37)
- Ctnna2 (catenin alpha 2)
- Eny2 (ENY2 transcription and export complex 2 subunit)
- Tub (TUB bipartite transcription factor)
- Nudt4 (nudix hydrolase 4)
- Celf6 (CUGBP, Elav-like family member 6)
- Jpt1 (Jupiter microtubule associated homolog 1)
- Ncs1 (neuronal calcium sensor 1)
- Tcf7l2 (transcription factor 7 like 2, T cell specific, HMG box)
- Lrp6 (low density lipoprotein receptor-related protein 6)
- Hlf (HLF transcription factor, PAR bZIP family)
- Atf2 (activating transcription factor 2)
- Rimbp2 (RIMS binding protein 2)
- C8orf47
- Hs3st1 (heparan sulfate (glucosamine) 3-O-sulfotransferase 1)
- Kank1 (KN motif and ankyrin repeat domains 1)
- Slitrk3 (SLIT and NTRK-like family, member 3)
- Cdk5r1 (cyclin dependent kinase 5, regulatory subunit 1)
- Smco4 (single-pass membrane protein with coiled-coil domains 4)
- Kcnj14 (potassium inwardly-rectifying channel, subfamily J, member 14)
- Lsm11 (U7 snRNP-specific Sm-like protein LSM11)
- Celf2 (CUGBP, Elav-like family member 2)
- Sel1l (sel-1 suppressor of lin-12-like (C. elegans))
- ISY1-RAB43
- Enah (ENAH actin regulator)
- Cx3cl1 (C-X3-C motif chemokine ligand 1)
- Epha4 (Eph receptor A4)
- Ctdspl (CTD small phosphatase like)
- Mfap3 (microfibrillar-associated protein 3)
- Plag1 (pleiomorphic adenoma gene 1)
- Zfyve26 (zinc finger, FYVE domain containing 26)
- Dtna (dystrobrevin alpha)
- Brd4 (bromodomain containing 4)
- Kcnk2 (potassium channel, subfamily K, member 2)
- Tpm3 (tropomyosin 3, gamma)
- Cacna1e (calcium channel, voltage-dependent, R type, alpha 1E subunit)
- Morc3 (microrchidia 3)
- Mdm4 (MDM4 regulator of p53)
- Prkci (protein kinase C, iota)
- Atp13a3 (ATPase type 13A3)
- Dap (death-associated protein)
- KIAA0355
- Nck2 (non-catalytic region of tyrosine kinase adaptor protein 2)
- Eea1 (early endosome antigen 1)
- Rabgap1l (RAB GTPase activating protein 1-like)
- Rnf157 (ring finger protein 157)
- Rpe (ribulose-5-phosphate-3-epimerase)
- Slitrk1 (SLIT and NTRK-like family, member 1)
- Map3k2 (mitogen-activated protein kinase kinase kinase 2)
- Celsr3 (cadherin, EGF LAG seven-pass G-type receptor 3)
- Arhgef18 (Rho/Rac guanine nucleotide exchange factor 18)
- Gmfb (glia maturation factor, beta)
- Muc15 (mucin 15)
- Itgb8 (integrin beta 8)
- Stk38l (serine/threonine kinase 38 like)
- Qki (quaking, KH domain containing RNA binding)
- Slc22a23 (solute carrier family 22, member 23)
- C16orf72
- Dpp8 (dipeptidylpeptidase 8)
- Zdhhc6 (zinc finger, DHHC domain containing 6)
- Gpr85 (G protein-coupled receptor 85)
- Jade2 (jade family PHD finger 2)
- Rala (Ras like proto-oncogene A)
- Ammecr1l (AMME chromosomal region gene 1-like)
- Nr4a2 (nuclear receptor subfamily 4, group A, member 2)
- Usp47 (ubiquitin specific peptidase 47)
- Rab43 (RAB43, member RAS oncogene family)
- Fcho2 (FCH domain only 2)
- AL590483.1
- Chd2 (chromodomain helicase DNA binding protein 2)
- Nr3c1 (nuclear receptor subfamily 3, group C, member 1)
- Lcmt2 (leucine carboxyl methyltransferase 2)
- Cdyl2 (chromodomain protein, Y chromosome-like 2)
- Taok1 (TAO kinase 1)
- Col25a1 (collagen, type XXV, alpha 1)
- Nadk2 (NAD kinase 2, mitochondrial)
- Tet1 (tet methylcytosine dioxygenase 1)
- Map7d2 (MAP7 domain containing 2)
- Syt1 (synaptotagmin I)
- Trim2 (tripartite motif-containing 2)
- Arhgap12 (Rho GTPase activating protein 12)

Score weaker than -0.2, or not scored (193):
Sppl2a, Klhl3, Ankrd28, Slc8a2, TP53BP2, Rap2c, Emc3, Mecom, Aff4, Msantd3, Paip2, Eml4, Sgms1, Kpna4, Pde4d, Ythdf3, Kif13a, Tmed8, Unc5c, Cpeb2, Thsd7a, Tcf12, Pcdhgc4, Fam168a, Ptdss1,
Rab11fip4, Rbmx, Kctd15, Tiam1, Prune2, Med13, Gramd1b, Erp44, Lin54, Gatad2b, ZNF292, Auts2, Acvr2a, PCDHGB3, Dock4, Ago2, Runx1t1, Pax5, Osgepl1, Mef2c, Pcdhga6, Plcb4, Stx3, Med1, Pgrmc2,
Erbin, Csnk1g1, Pkp4, Nckap1, Bcl11b, Pcdhga2, Fn1, Plxna4, Acvr2b, Med12l, Frmd5, Mrtfb, Zfp609, Pcdhga12, Msi2, Sema3e, Tcf4, Prkca, Nufip2, Idh2, Bzw1, Mrpl22, Pknox2, Pcdhga7, Adgrl1,
Fgf9, Azin1, Pcdhga3, Cdh9, Srsf11, Xpr1, Abca1, Scn2a, Mark2, Hbegf, Pcdhga1, Myt1l, Styx, Ntng1, Csnk2a1, Smim14, Snx30, Slc44a1, Rfx3, Pcdhga5, Tnrc6b, Khdrbs2, Atp2b4, Sin3a, Ccnd2,
Cbl, USP6, Bnip3l, Pcdhgb6, Lnpep, Sox6, Fndc3b, Sncb, Nr4a3, Amd1, Sobp, Dmxl1, Pcdhga10, Uqcrb, Pcdhgb1, Pde3a, Rsf1, Naa30, Arid4b, Atrn, RP1-170O19.20, Aak1, Cand1, Plekha3, Zeb2,
Pigx, Arhgap18, Rab21, Pcdhgb2, Sema6d, Stim2, Pcdhgc5, KIAA1324L, Hoxa9, Osbpl8, Plcxd3, Tle4, Socs6, Sar1a, Arpp19, Irag1, Pcdhgb7, Tsc1, Caln1, Ptch1, Plagl2, Pcdhga11, Zic3, Lrrc4c, Zbtb34,
Bbof1, Septin7, Frs2, Pcdhgc3, Phb2, Klf7, Hoxd8, COMMD3-BMI1, Mtdh, Tox4, Cnot6l, Scn3a, Spred1, Abi2, Zfp207, Dgkh, Ppp6c, Cilk1, Sik3, Rreb1, Prdm5, Pcdhga4, Pakap, Nfe2l1, Adgrl2,
Pcdhga9, Bmi1, Abraxas2, Prr13, Pcdhga8, Yod1, Pcdhgb4, Ddx3x, Aktip, Nrxn3, Snx1, Daam1, Bnc2, Gnb1, Klhl28, Heatr1, Grem2, Eif4a2
